Phosphatidylcholine biosynthesis in Mus caroli

Class: Phospholipid metabolism. Proteins placed by automatic annotation (unreviewed entries).

Sub-pathway: phosphatidylcholine from phosphocholine
Step 1 of 2: choline-phosphate cytidylyltransferase (EC 2.7.7.15). Genes: Pcyt1b (A0A6P5P4C4), Pcyt1a (A0A6P5R8V4)
  phosphocholine + CTP + H(+) = CDP-choline + diphosphate [RHEA:18997]

Not placed at a step:
Member: phosphatidylethanolamine N-methyltransferase (EC 2.1.1.17); phosphatidyl-N-methylethanolamine N-methyltransferase (EC 2.1.1.71). Genes: Pemt (A0A6P5QSZ8)
  a 1,2-diacyl-sn-glycero-3-phosphoethanolamine + S-adenosyl-L-methionine = a 1,2-diacyl-sn-glycero-3-phospho-N-methylethanolamine + S-adenosyl-L-homocysteine + H(+) [RHEA:11164]
  a 1,2-diacyl-sn-glycero-3-phospho-N,N-dimethylethanolamine + S-adenosyl-L-methionine = a 1,2-diacyl-sn-glycero-3-phosphocholine + S-adenosyl-L-homocysteine + H(+) [RHEA:32739]
  a 1,2-diacyl-sn-glycero-3-phospho-N-methylethanolamine + S-adenosyl-L-methionine = a 1,2-diacyl-sn-glycero-3-phospho-N,N-dimethylethanolamine + S-adenosyl-L-homocysteine + H(+) [RHEA:32735]
  1,2-di-(9Z,12Z-octadecadienoyl)-sn-glycero-3-phospho-N,N-dimethylethanolamine + S-adenosyl-L-methionine = 1,2-di-(9Z,12Z-octadecadienoyl)-sn-glycero-3-phosphocholine + S-adenosyl-L-homocysteine + H(+) [RHEA:70747]
  1,2-di-(9Z,12Z,15Z-octadecatrienoyl)-sn-glycero-3-phospho-N-methylethanolamine + S-adenosyl-L-methionine = 1,2-di-(9Z,12Z,15Z-octadecatrienoyl)-sn-glycero-3-phospho-N,N-dimethylethanolamine + S-adenosyl-L-homocysteine + H(+) [RHEA:70755]
  1-hexadecanoyl-2-(4Z,7Z,10Z,13Z,16Z,19Z-docosahexaenoyl)-sn-glycero-3-phospho-N-methylethanolamine + S-adenosyl-L-methionine = 1-hexadecanoyl-2-(4Z,7Z,10Z,13Z,16Z,19Z-docosahexaenoyl)-sn-glycero-3-phospho-N,N-dimethylethanolamine + S-adenosyl-L-homocysteine + H(+) [RHEA:70767]
  1,2-di-(9Z,12Z-octadecadienoyl)-sn-glycero-3-phosphoethanolamine + S-adenosyl-L-methionine = 1,2-di-(9Z,12Z-octadecadienoyl)-sn-glycero-3-phospho-N-methylethanolamine + S-adenosyl-L-homocysteine + H(+) [RHEA:70739]
  1,2-di-(9Z-octadecenoyl)-sn-glycero-3-phospho-N,N-dimethylethanolamine + S-adenosyl-L-methionine = 1,2-di-(9Z-octadecenoyl)-sn-glycero-3-phosphocholine + S-adenosyl-L-homocysteine + H(+) [RHEA:70623]
  1-hexadecanoyl-2-(4Z,7Z,10Z,13Z,16Z,19Z-docosahexaenoyl)-sn-glycero-3-phospho-N,N-dimethylethanolamine + S-adenosyl-L-methionine = 1-hexadecanoyl-2-(4Z,7Z,10Z,13Z,16Z,19Z-docosahexaenoyl)-sn-glycero-3-phosphocholine + S-adenosyl-L-homocysteine + H(+) [RHEA:70771]
  1-hexadecanoyl-2-(4Z,7Z,10Z,13Z,16Z,19Z-docosahexaenoyl)-sn-glycero-3-phosphoethanolamine + S-adenosyl-L-methionine = 1-hexadecanoyl-2-(4Z,7Z,10Z,13Z,16Z,19Z-docosahexaenoyl)-sn-glycero-3-phospho-N-methylethanolamine + S-adenosyl-L-homocysteine + H(+) [RHEA:70763]
  1,2-di-(9Z-octadecenoyl)-sn-glycero-3-phosphoethanolamine + S-adenosyl-L-methionine = 1,2-di-(9Z-octadecenoyl)-sn-glycero-3-phospho-N-methylethanolamine + S-adenosyl-L-homocysteine + H(+) [RHEA:70619]
  1,2-di-(9Z,12Z,15Z-octadecatrienoyl)-sn-glycero-3-phosphoethanolamine + S-adenosyl-L-methionine = 1,2-di-(9Z,12Z,15Z-octadecatrienoyl)-sn-glycero-3-phospho-N-methylethanolamine + S-adenosyl-L-homocysteine + H(+) [RHEA:70751]
  1,2-di-(9Z-octadecenoyl)-sn-glycero-3-phospho-N-methylethanolamine + S-adenosyl-L-methionine = 1,2-di-(9Z-octadecenoyl)-sn-glycero-3-phospho-N,N-dimethylethanolamine + S-adenosyl-L-homocysteine + H(+) [RHEA:46112]
  1,2-di-(9Z,12Z,15Z-octadecatrienoyl)-sn-glycero-3-phospho-N,N-dimethylethanolamine + S-adenosyl-L-methionine = 1,2-di-(9Z,12Z,15Z-octadecatrienoyl)-sn-glycero-3-phosphocholine + S-adenosyl-L-homocysteine + H(+) [RHEA:70759]
  1,2-di-(9Z,12Z-octadecadienoyl)-sn-glycero-3-phospho-N-methylethanolamine + S-adenosyl-L-methionine = 1,2-di-(9Z,12Z-octadecadienoyl)-sn-glycero-3-phospho-N,N-dimethylethanolamine + S-adenosyl-L-homocysteine + H(+) [RHEA:70743]
Member: phosphatidylethanolamine N-methyltransferase (EC 2.1.1.17); phosphatidyl-N-methylethanolamine N-methyltransferase (EC 2.1.1.71). Genes: Pemt (A0A6P5QR60)
  a 1,2-diacyl-sn-glycero-3-phosphoethanolamine + S-adenosyl-L-methionine = a 1,2-diacyl-sn-glycero-3-phospho-N-methylethanolamine + S-adenosyl-L-homocysteine + H(+) [RHEA:11164]
  a 1,2-diacyl-sn-glycero-3-phospho-N,N-dimethylethanolamine + S-adenosyl-L-methionine = a 1,2-diacyl-sn-glycero-3-phosphocholine + S-adenosyl-L-homocysteine + H(+) [RHEA:32739]
  a 1,2-diacyl-sn-glycero-3-phospho-N-methylethanolamine + S-adenosyl-L-methionine = a 1,2-diacyl-sn-glycero-3-phospho-N,N-dimethylethanolamine + S-adenosyl-L-homocysteine + H(+) [RHEA:32735]
  1,2-di-(9Z,12Z,15Z-octadecatrienoyl)-sn-glycero-3-phospho-N,N-dimethylethanolamine + S-adenosyl-L-methionine = 1,2-di-(9Z,12Z,15Z-octadecatrienoyl)-sn-glycero-3-phosphocholine + S-adenosyl-L-homocysteine + H(+) [RHEA:70759]
  1-hexadecanoyl-2-(4Z,7Z,10Z,13Z,16Z,19Z-docosahexaenoyl)-sn-glycero-3-phospho-N-methylethanolamine + S-adenosyl-L-methionine = 1-hexadecanoyl-2-(4Z,7Z,10Z,13Z,16Z,19Z-docosahexaenoyl)-sn-glycero-3-phospho-N,N-dimethylethanolamine + S-adenosyl-L-homocysteine + H(+) [RHEA:70767]
  1,2-di-(9Z,12Z-octadecadienoyl)-sn-glycero-3-phospho-N,N-dimethylethanolamine + S-adenosyl-L-methionine = 1,2-di-(9Z,12Z-octadecadienoyl)-sn-glycero-3-phosphocholine + S-adenosyl-L-homocysteine + H(+) [RHEA:70747]
  1,2-di-(9Z-octadecenoyl)-sn-glycero-3-phospho-N,N-dimethylethanolamine + S-adenosyl-L-methionine = 1,2-di-(9Z-octadecenoyl)-sn-glycero-3-phosphocholine + S-adenosyl-L-homocysteine + H(+) [RHEA:70623]
  1-hexadecanoyl-2-(4Z,7Z,10Z,13Z,16Z,19Z-docosahexaenoyl)-sn-glycero-3-phosphoethanolamine + S-adenosyl-L-methionine = 1-hexadecanoyl-2-(4Z,7Z,10Z,13Z,16Z,19Z-docosahexaenoyl)-sn-glycero-3-phospho-N-methylethanolamine + S-adenosyl-L-homocysteine + H(+) [RHEA:70763]
  1,2-di-(9Z,12Z-octadecadienoyl)-sn-glycero-3-phosphoethanolamine + S-adenosyl-L-methionine = 1,2-di-(9Z,12Z-octadecadienoyl)-sn-glycero-3-phospho-N-methylethanolamine + S-adenosyl-L-homocysteine + H(+) [RHEA:70739]
  1,2-di-(9Z,12Z-octadecadienoyl)-sn-glycero-3-phospho-N-methylethanolamine + S-adenosyl-L-methionine = 1,2-di-(9Z,12Z-octadecadienoyl)-sn-glycero-3-phospho-N,N-dimethylethanolamine + S-adenosyl-L-homocysteine + H(+) [RHEA:70743]
  1,2-di-(9Z-octadecenoyl)-sn-glycero-3-phosphoethanolamine + S-adenosyl-L-methionine = 1,2-di-(9Z-octadecenoyl)-sn-glycero-3-phospho-N-methylethanolamine + S-adenosyl-L-homocysteine + H(+) [RHEA:70619]
  1,2-di-(9Z,12Z,15Z-octadecatrienoyl)-sn-glycero-3-phosphoethanolamine + S-adenosyl-L-methionine = 1,2-di-(9Z,12Z,15Z-octadecatrienoyl)-sn-glycero-3-phospho-N-methylethanolamine + S-adenosyl-L-homocysteine + H(+) [RHEA:70751]
  1,2-di-(9Z-octadecenoyl)-sn-glycero-3-phospho-N-methylethanolamine + S-adenosyl-L-methionine = 1,2-di-(9Z-octadecenoyl)-sn-glycero-3-phospho-N,N-dimethylethanolamine + S-adenosyl-L-homocysteine + H(+) [RHEA:46112]
  1-hexadecanoyl-2-(4Z,7Z,10Z,13Z,16Z,19Z-docosahexaenoyl)-sn-glycero-3-phospho-N,N-dimethylethanolamine + S-adenosyl-L-methionine = 1-hexadecanoyl-2-(4Z,7Z,10Z,13Z,16Z,19Z-docosahexaenoyl)-sn-glycero-3-phosphocholine + S-adenosyl-L-homocysteine + H(+) [RHEA:70771]
  1,2-di-(9Z,12Z,15Z-octadecatrienoyl)-sn-glycero-3-phospho-N-methylethanolamine + S-adenosyl-L-methionine = 1,2-di-(9Z,12Z,15Z-octadecatrienoyl)-sn-glycero-3-phospho-N,N-dimethylethanolamine + S-adenosyl-L-homocysteine + H(+) [RHEA:70755]
